Glycerolipid metabolism - Mycoplasma parvum
KEGG pathway mpv00561
Organism: Mycoplasma parvum (Prokaryotes > Bacteria > Mycoplasmatota > Mycoplasma)
Projected from a reference pathway through KEGG orthologs, so not all of it need apply to this organism.
Only part of this genome's gene assignments is listed here.
Class: Metabolism > Lipid metabolism

Reactions:
Glycerol => sn-Glycerol 3-phosphate. ATP + Glycerol <=> ADP + sn-Glycerol 3-phosphate (R00847, EC 2.7.1.30). Catalysed by glycerol kinase: PRV_02645.
